Ribosome biogenesis in eukaryotes - Setaria viridis (green foxtail)
KEGG pathway svs03008
Organism: Setaria viridis (green foxtail) (Eukaryotes > Plants > Monocots > Grass family)
The steps and any description are KEGG's general ones. This genome's genes are matched to them by orthology.
Only part of this genome's gene assignments is listed here.
Class: Genetic Information Processing > Translation

[Genes]
* 117854137: ribonuclease P/MRP protein subunit POP1 [K01164; EC 3.1.26.5]
* 117866028: small subunit 18S ribosomal RNA [K01979]
* 117866068: 5.8S ribosomal RNA [K01986]
* 117836088: casein kinase II subunit alpha-2 [K03097; EC 2.7.11.1]
* 117857253: eukaryotic translation initiation factor 6-2 [K03264]
* 117848526: ribonuclease P protein subunit POP4 [K03538; EC 3.1.26.5]
* 117860478: RIO kinase 1 [K07178; EC 2.7.11.1]
* 117857907: RIO kinase 2 [K07179; EC 2.7.11.1]
* 117848190: GTP-binding nuclear protein Ran-2 [K07936]
* 117851723: GTP-binding nuclear protein Ran-3 [K07936]
* 117857018: GTP-binding nuclear protein Ran-2-like [K07936]
* 117857540: GTP-binding nuclear protein Ran-1 [K07936]
* 117839152: RNA 3'-terminal phosphate cyclase-like protein [K11108]
* 117834085: H/ACA ribonucleoprotein complex subunit 1 [K11128]
* 117845830: H/ACA ribonucleoprotein complex subunit 4 [K11131; EC 5.4.99.-]
* 117841503: RNA-binding protein NOB1 [K11883]
* 117857334: 5'-3' exoribonuclease 3-like isoform X1 [K12619; EC 3.1.13.-]
* 117838153: U4/U6 small nuclear ribonucleoprotein SNU13 [K12845]
* 117850664: oligoribonuclease-like isoform X1 [K13288; EC 3.1.-.-]
* 117862558: oligoribonuclease-like [K13288; EC 3.1.-.-]
* 117840896: protein EXPORTIN 1A-like [K14290]
* 117844650: protein EXPORTIN 1A-like [K14290]
* 117849941: N-acetyltransferase 10 [K14521; EC 2.3.1.-]
* 117864221: ribonucleases P/MRP protein subunit RPP25 [K14525; EC 3.1.26.5]
* 140220064: ribosome assembly protein 1 [K14536; EC 3.6.5.-]
* 117836406: nuclear GTP-binding protein [K14537]
* 117847014: large subunit GTPase 1 [K14539; EC 3.6.1.-]
* 117864458: U3 small nucleolar RNA-associated protein 22 [K14544]
* 117836493: ribosomal RNA-processing protein 7 [K14545]
* 117837897: U3 small nucleolar RNA-associated protein 5 [K14546]
* 117837439: U3 small nucleolar RNA-associated protein 4 [K14548]
* 117865017: U3 small nucleolar RNA-associated protein 15 [K14549]
* 117865099: U3 small nucleolar RNA-associated protein 10 [K14550]
* 117848641: NET1-associated nuclear protein 1 (U3 small nucleolar RNA-associated protein 17) [K14552]
* 117853929: U3 small nucleolar RNA-associated protein 18 [K14553]
* 117854053: U3 small nucleolar RNA-associated protein 21 [K14554]
* 117865098: U3 small nucleolar RNA-associated protein 13 [K14555]
* 117839453: U3 small nucleolar RNA-associated protein 12 [K14556]
* 117843800: U3 small nucleolar RNA-associated protein 6 [K14557]
* 117849777: periodic tryptophan protein 2 [K14558]
* 117861473: U3 small nucleolar ribonucleoprotein protein IMP4 [K14561]
* 117841615: rRNA 2'-O-methyltransferase fibrillarin [K14563; EC 2.1.1.-]
* 117861724: uncharacterized protein [K14565]
* 117852062: U3 small nucleolar RNA-associated protein 24 [K14566]
* 117840075: U3 small nucleolar RNA-associated protein 14 [K14567]
* 117845222: rRNA small subunit pseudouridine methyltransferase Nep1 [K14568; EC 2.1.1.260]
* 117838055: ribosome biogenesis protein BMS1 [K14569]
* 117864190: small RNA degrading nuclease 1 [K14570; EC 3.1.-.-]
* 117864971: small RNA degrading nuclease 1 [K14570; EC 3.1.-.-]
* 117837215: midasin [K14572]
* 117839055: nucleolar protein 4 [K14573]
* 117861407: ribosome maturation protein SDO1 [K14574]
* 117838579: adenylate kinase isoenzyme 6 homolog isoform X1 [K18532; EC 2.7.4.3]
* 117846002: adenylate kinase isoenzyme 6 homolog [K18532; EC 2.7.4.3]
